One carbon pool by folate - Streptomyces liangshanensis
KEGG pathway slia00670
Organism: Streptomyces liangshanensis (Prokaryotes > Bacteria > Actinomycetota > Streptomyces)
Derived from the reference map by orthology, which does not show that the pathway is active here.
Class: Metabolism > Metabolism of cofactors and vitamins

C1-unit interconversion, prokaryotes (module M00140, partly present):
(1) Tetrahydrofolate <=> 5,10-Methylenetetrahydrofolate. 5,10-Methylenetetrahydrofolate + Glycine + H2O <=> Tetrahydrofolate + L-Serine (R00945, EC 2.1.2.1). Catalysed by glycine hydroxymethyltransferase: HA039_09680, HA039_10440, HA039_12680.
(2) 5,10-Methylenetetrahydrofolate <=> 5,10-Methenyltetrahydrofolate. 5,10-Methylenetetrahydrofolate + NADP+ <=> 5,10-Methenyltetrahydrofolate + NADPH (R01220, EC 1.5.1.5). Catalysed by methylenetetrahydrofolate dehydrogenase (NADP+) / methenyltetrahydrofolate cyclohydrolase: HA039_12755.
(3) 5,10-Methenyltetrahydrofolate <=> 10-Formyltetrahydrofolate. 5,10-Methenyltetrahydrofolate + H2O <=> 10-Formyltetrahydrofolate + H+ (R01655, EC 3.5.4.9). Catalysed by methylenetetrahydrofolate dehydrogenase (NADP+) / methenyltetrahydrofolate cyclohydrolase: HA039_12755.
(4) 10-Formyltetrahydrofolate <=> Tetrahydrofolate. Reaction R00943. No gene is listed for this step.

Further reactions:
* 5-Methyltetrahydrofolate <=> Tetrahydrofolate. 5-Methyltetrahydrofolate + L-Homocysteine <=> Tetrahydrofolate + L-Methionine (R00946, EC 2.1.1.13). Catalysed by 5-methyltetrahydrofolate--homocysteine methyltransferase: metH (HA039_27860).
* Tetrahydrofolate <=> 5,10-Methylenetetrahydrofolate. [Protein]-S8-aminomethyldihydrolipoyllysine + Tetrahydrofolate <=> Dihydrolipoylprotein + 5,10-Methylenetetrahydrofolate + Ammonia (R04125, EC 2.1.2.10). Catalysed by glycine cleavage system T protein (aminomethyltransferase): gcvT (HA039_09670).
* 5,10-Methylenetetrahydrofolate <=> Tetrahydrofolate. 5,10-Methylenetetrahydrofolate + dUMP + NADPH + H+ <=> Tetrahydrofolate + dTMP + NADP+ (R06613, EC 2.1.1.148). Catalysed by thymidylate synthase (FAD): HA039_08555.
* 5,10-Methylenetetrahydrofolate => 5-Methyltetrahydrofolate. 5-Methyltetrahydrofolate + NAD+ <=> 5,10-Methylenetetrahydrofolate + NADH + H+ (R07168, EC 1.5.1.54). Catalysed by methylenetetrahydrofolate reductase (NADH): metF (HA039_25550), metF (HA039_01135).
* 5,10-Methenyltetrahydrofolate => Folinic acid. Folinic acid <=> 5,10-Methenyltetrahydrofolate + H2O (R02300, EC 2.1.2.10). Catalysed by glycine cleavage system T protein (aminomethyltransferase): gcvT.
* Folinic acid => 5,10-Methenyltetrahydrofolate. ATP + Folinic acid + H+ <=> ADP + Orthophosphate + 5,10-Methenyltetrahydrofolate (R02301, EC 6.3.3.2). Catalysed by 5-formyltetrahydrofolate cyclo-ligase: HA039_20225.
* 5,10-Methenyltetrahydrofolate => Tetrahydrofolate. 5'-Phosphoribosylglycinamide + 5,10-Methenyltetrahydrofolate + H2O <=> 5'-Phosphoribosyl-N-formylglycinamide + Tetrahydrofolate (R04326, EC 2.1.2.2). Catalysed by phosphoribosylglycinamide formyltransferase 1: HA039_12770.
* 10-Formyltetrahydrofolate => Tetrahydrofolate. 10-Formyltetrahydrofolate + H2O <=> Formate + Tetrahydrofolate (R00944, EC 3.5.1.10). Catalysed by formyltetrahydrofolate deformylase: purU (HA039_19865).
* 10-Formyltetrahydrofolate => Tetrahydrofolate. L-Methionyl-tRNA + 10-Formyltetrahydrofolate <=> Tetrahydrofolate + N-Formylmethionyl-tRNA (R03940, EC 2.1.2.9). Catalysed by methionyl-tRNA formyltransferase: HA039_28915, HA039_30160.
* 10-Formyltetrahydrofolate <=> Tetrahydrofolate. 10-Formyltetrahydrofolate + 5'-Phosphoribosylglycinamide <=> Tetrahydrofolate + 5'-Phosphoribosyl-N-formylglycinamide (R04325, EC 2.1.2.2). Catalysed by phosphoribosylglycinamide formyltransferase 1: HA039_12770.
* 10-Formyltetrahydrofolate <=> Tetrahydrofolate. 10-Formyltetrahydrofolate + 1-(5'-Phosphoribosyl)-5-amino-4-imidazolecarboxamide <=> Tetrahydrofolate + 1-(5'-Phosphoribosyl)-5-formamido-4-imidazolecarboxamide (R04560, EC 2.1.2.3). Catalysed by phosphoribosylaminoimidazolecarboxamide formyltransferase / IMP cyclohydrolase: purH (HA039_12765).

Modules complete in this genome:
* Methionine degradation (M00035)
* Cysteine biosynthesis, homocysteine + serine => cysteine (M00338)
* Glycine cleavage system (M00621)
